Citrate cycle (TCA cycle) in Prevotella buccae (metagenomic species pangenome msp_0616)
Subsystem of Gut microbiome atlas model msp_0616, a genome-scale metabolic model of Prevotella buccae (metagenomic species pangenome msp_0616). It holds 11 reactions.
The model file names no subsystems; reactions are grouped by the subsystem or pathway that their identifiers have in BiGG, VMH, KEGG or MetaCyc, so a group may be only a fragment of its pathway.

- H+ + Oxalosuccinate -> CO2 + 2-Oxoglutarate in the cytosol. Oxalosuccinate:NADP+ oxidoreductase (decarboxylating) (EC 1.1.1.42), no gene assigned.
- CoA + 2-Oxoglutarate + 2 Oxidizedferredoxin -> CO2 + 2 H+ + Succinyl-CoA + 2 Reducedferredoxin in the cytosol. 2-oxoglutarate:ferredoxin oxidoreductase (decarboxylating) (EC 1.2.7.3), no gene assigned.
- ATP + CoA + Succinate <-> ADP + Phosphate + Succinyl-CoA in the cytosol. Succinate:CoA ligase (ADP-forming) (EC 6.2.1.4, 6.2.1.5), no gene assigned.
- NAD + L-Malate <-> NADH + Oxaloacetate + H+ in the cytosol. (S)-malate:NAD+ oxidoreductase (EC 1.1.1.37), no gene assigned.
- ATP + Pyruvate + H2CO3 <-> ADP + Phosphate + Oxaloacetate + H+ in the cytosol. Pyruvate:carbon-dioxide ligase (ADP-forming) (EC 6.4.1.1), no gene assigned.
- H2O + Acetyl-CoA + Oxaloacetate -> CoA + H+ + Citrate in the cytosol. Citrate oxaloacetate-lyase ((pro-3S)-CH2COO- -> acetyl-CoA) (EC 2.3.3.1, 2.3.3.3, 4.1.3.7), no gene assigned.
- Citrate <-> H2O + cis-Aconitate in the cytosol. citrate hydro-lyase (EC 4.2.1.3, 4.2.1.4), no gene assigned.
- Isocitrate <-> H2O + cis-Aconitate in the cytosol. isocitrate hydro-lyase (EC 4.2.1.3), no gene assigned.
- L-Malate <-> H2O + Fumarate in the cytosol. (S)-Malate hydro-lyase (EC 4.2.1.2), no gene assigned.
- Succinate + Q <-> Fumarate + QH2 in the cytosol. Succinate:ubiquinone oxidoreductase (EC 1.3.5.1), no gene assigned.
- NADPH + H+ + Oxalosuccinate -> NADP + Isocitrate in the cytosol. Isocitrate:NADP+ oxidoreductase (decarboxylating) (EC 1.1.1.42), no gene assigned.